L-leucine degradation in Mikania micrantha

Class: Amino-acid degradation. Proteins placed by automatic annotation (unreviewed entries).

Sub-pathway: (S)-3-hydroxy-3-methylglutaryl-CoA from 3-isovaleryl-CoA
Step 2 of 3: methylcrotonoyl-CoA carboxylase (EC 6.4.1.4). Genes: E3N88_34305 (A0A5N6LC80)
  3-methylbut-2-enoyl-CoA + hydrogencarbonate + ATP = 3-methyl-(2E)-glutaconyl-CoA + ADP + phosphate + H(+) [RHEA:13589]
